MapMan bin: Cellular respiration > oxidative phosphorylation > alternative NAD(P)H dehydrogenase activities > type-II NAD(P)H dehydrogenase activities
Species: Olea europaea
Database: MapMan bin assignment (PLAZA 5.0)
Identifier: 2.4.2.1
Parent bin: Cellular respiration > oxidative phosphorylation > alternative NAD(P)H dehydrogenase activities
Child terms with annotated genes: Cellular respiration > oxidative phosphorylation > alternative NAD(P)H dehydrogenase activities > type-II NAD(P)H dehydrogenase activities > NAD(P)H dehydrogenase (NDA) (2); Cellular respiration > oxidative phosphorylation > alternative NAD(P)H dehydrogenase activities > type-II NAD(P)H dehydrogenase activities > NAD(P)H dehydrogenase (NDB) (5); Cellular respiration > oxidative phosphorylation > alternative NAD(P)H dehydrogenase activities > type-II NAD(P)H dehydrogenase activities > NAD(P)H dehydrogenase (NDC) (2)

Cellular respiration > oxidative phosphorylation > alternative NAD(P)H dehydrogenase activities > type-II NAD(P)H dehydrogenase activities > NAD(P)H dehydrogenase (NDA) (2):
- Oeu045318.1
- Oeu057664.1

Cellular respiration > oxidative phosphorylation > alternative NAD(P)H dehydrogenase activities > type-II NAD(P)H dehydrogenase activities > NAD(P)H dehydrogenase (NDB) (5):
- Oeu025482.2
- Oeu031203.1
- Oeu036683.1
- Oeu046186.2
- Oeu049732.1

Cellular respiration > oxidative phosphorylation > alternative NAD(P)H dehydrogenase activities > type-II NAD(P)H dehydrogenase activities > NAD(P)H dehydrogenase (NDC) (2):
Oeu042319.1, Oeu050103.1
